Organism: Naja naja. Proteins placed by automatic annotation (unreviewed entries).

Member. Genes: INPP4B (A0A8C6XQC7)
  1D-myo-inositol 3,4-bisphosphate + H2O = 1D-myo-inositol 3-phosphate + phosphate [RHEA:43388]
Member. Genes: INPP4A (A0A8C7E631)
  1D-myo-inositol 3,4-bisphosphate + H2O = 1D-myo-inositol 3-phosphate + phosphate [RHEA:43388]
  1D-myo-inositol 1,3,4-trisphosphate + H2O = 1D-myo-inositol 1,3-bisphosphate + phosphate [RHEA:43392]

Pathway: phosphatidylinositol signaling pathway (signal transduction) in Naja naja.
